Pathway: Citrate cycle (TCA cycle) - Paenibacillus riograndensis
KEGG pathway pri00020
Organism: Paenibacillus riograndensis (Prokaryotes > Bacteria > Bacilli > Paenibacillus)
Projected from a reference pathway through KEGG orthologs, so not all of it need apply to this organism.
Class: Metabolism > Carbohydrate metabolism

The citrate cycle (TCA cycle, Krebs cycle) is an important aerobic pathway for the final steps of the oxidation of carbohydrates and fatty acids. The cycle starts with acetyl-CoA, the activated form of acetate, derived from glycolysis and pyruvate oxidation for carbohydrates and from beta oxidation of fatty acids. The two-carbon acetyl group in acetyl-CoA is transferred to the four-carbon compound of oxaloacetate to form the six-carbon compound of citrate. In a series of reactions two carbons in citrate are oxidized to CO2 and the reaction pathway supplies NADH for use in the oxidative phosphorylation and other metabolic processes. The pathway also supplies important precursor metabolites including 2-oxoglutarate. At the end of the cycle the remaining four-carbon part is transformed back to oxaloacetate. According to the genome sequence data, many organisms seem to lack genes for the full cycle, but contain genes for specific segments.

Citrate cycle (TCA cycle, Krebs cycle) (module M00009, complete in this genome):
(1) Acetyl-CoA + Oxaloacetate <=> Citrate. Citrate + CoA <=> Acetyl-CoA + H2O + Oxaloacetate (R00351, EC 2.3.3.1, 2.3.3.5). Catalysed by citrate synthase: citA (PRIO_3079); 2-methylcitrate synthase: citZ (PRIO_2346).
(2) Citrate <=> Isocitrate. Citrate <=> cis-Aconitate + H2O (R01325, EC 4.2.1.3). Catalysed by aconitate hydratase A / 2-methylisocitrate dehydratase: citB (PRIO_0735). Then: Isocitrate <=> cis-Aconitate + H2O (R01900, EC 4.2.1.3). Catalysed by aconitate hydratase A / 2-methylisocitrate dehydratase: citB. Alternatively: Citrate <=> Isocitrate (R01324, EC 4.2.1.3). Catalysed by aconitate hydratase A / 2-methylisocitrate dehydratase: citB.
(3) Isocitrate => 2-Oxoglutarate. Isocitrate + NADP+ <=> Oxalosuccinate + NADPH + H+ (R01899, EC 1.1.1.42). Catalysed by isocitrate dehydrogenase: icd (PRIO_2347). Then: Oxalosuccinate <=> 2-Oxoglutarate + CO2 (R00268, EC 1.1.1.42). Catalysed by isocitrate dehydrogenase: icd. Alternatively: Isocitrate + NADP+ <=> 2-Oxoglutarate + CO2 + NADPH + H+ (R00267, EC 1.1.1.42). Catalysed by isocitrate dehydrogenase: icd.
(4) 2-Oxoglutarate + Enzyme N6-(lipoyl)lysine => [Dihydrolipoyllysine-residue succinyltransferase] S-succinyldihydrolipoyllysine. 2-Oxoglutarate + Thiamin diphosphate <=> 3-Carboxy-1-hydroxypropyl-ThPP + CO2 (R00621, EC 1.2.4.2). Catalysed by 2-oxoglutarate dehydrogenase E1 component: odhA (PRIO_0498). Then: 3-Carboxy-1-hydroxypropyl-ThPP + Enzyme N6-(lipoyl)lysine <=> [Dihydrolipoyllysine-residue succinyltransferase] S-succinyldihydrolipoyllysine + Thiamin diphosphate (R03316, EC 1.2.4.2). Catalysed by 2-oxoglutarate dehydrogenase E1 component: odhA. Alternatively: 2-Oxoglutarate + Enzyme N6-(lipoyl)lysine <=> [Dihydrolipoyllysine-residue succinyltransferase] S-succinyldihydrolipoyllysine + CO2 (R01700, EC 1.2.4.2). Catalysed by 2-oxoglutarate dehydrogenase E1 component: odhA.
(5) [Dihydrolipoyllysine-residue succinyltransferase] S-succinyldihydrolipoyllysine <=> Succinyl-CoA + Enzyme N6-(dihydrolipoyl)lysine. Succinyl-CoA + Enzyme N6-(dihydrolipoyl)lysine <=> CoA + [Dihydrolipoyllysine-residue succinyltransferase] S-succinyldihydrolipoyllysine (R02570, EC 2.3.1.61). Catalysed by 2-oxoglutarate dehydrogenase E2 component (dihydrolipoamide succinyltransferase): odhB (PRIO_0497).
(6) Enzyme N6-(dihydrolipoyl)lysine <=> Enzyme N6-(lipoyl)lysine. Enzyme N6-(dihydrolipoyl)lysine + NAD+ <=> Enzyme N6-(lipoyl)lysine + NADH + H+ (R07618, EC 1.8.1.4). Catalysed by dihydrolipoyl dehydrogenase: pdhD1 (PRIO_3469), pdhD3 (PRIO_3816), bfmBC (PRIO_4648), LPD1 (PRIO_4956).
(7) Succinyl-CoA <=> Succinate. ATP + Succinate + CoA <=> ADP + Orthophosphate + Succinyl-CoA (R00405, EC 6.2.1.5). Catalysed by succinyl-CoA synthetase alpha subunit: sucD (PRIO_4086); succinyl-CoA synthetase beta subunit: sucC (PRIO_4087).
(8) Succinate <=> Fumarate. Quinone + Succinate <=> Hydroquinone + Fumarate (R02164, EC 1.3.5.1). Catalysed by succinate dehydrogenase flavoprotein subunit: sdhA (PRIO_5623); succinate dehydrogenase iron-sulfur subunit: sdhB (PRIO_5622); succinate dehydrogenase cytochrome b subunit: PRIO_5624.
(9) Fumarate <=> (S)-Malate. (S)-Malate <=> Fumarate + H2O (R01082, EC 4.2.1.2). Catalysed by fumarate hydratase, class I: PRIO_2356.
(10) (S)-Malate => Oxaloacetate. (S)-Malate + NAD+ <=> Oxaloacetate + NADH + H+ (R00342, EC 1.1.1.37). Catalysed by malate dehydrogenase: mdh (PRIO_2348). Alternatively: (S)-Malate + Quinone <=> Oxaloacetate + Hydroquinone (R00361, EC 1.1.5.4). Catalysed by malate dehydrogenase (quinone): mqo (PRIO_6669).

Pyruvate oxidation, pyruvate => acetyl-CoA (module M00307, complete in this genome):
(1) Pyruvate + Thiamin diphosphate => 2-(alpha-Hydroxyethyl)thiamine diphosphate. Pyruvate + Thiamin diphosphate <=> 2-(alpha-Hydroxyethyl)thiamine diphosphate + CO2 (R00014, EC 1.2.4.1). Catalysed by pyruvate dehydrogenase E1 component subunit alpha: pdhA (PRIO_3819); pyruvate dehydrogenase E1 component subunit beta: pdhB (PRIO_3818).
(2) 2-(alpha-Hydroxyethyl)thiamine diphosphate + Enzyme N6-(lipoyl)lysine <=> [Dihydrolipoyllysine-residue acetyltransferase] S-acetyldihydrolipoyllysine + Thiamin diphosphate (R03270, EC 1.2.4.1). Catalysed by pyruvate dehydrogenase E1 component subunit alpha: pdhA; pyruvate dehydrogenase E1 component subunit beta: pdhB.
(3) [Dihydrolipoyllysine-residue acetyltransferase] S-acetyldihydrolipoyllysine <=> Acetyl-CoA + Enzyme N6-(dihydrolipoyl)lysine. Acetyl-CoA + Enzyme N6-(dihydrolipoyl)lysine <=> CoA + [Dihydrolipoyllysine-residue acetyltransferase] S-acetyldihydrolipoyllysine (R02569, EC 2.3.1.12). Catalysed by pyruvate dehydrogenase E2 component (dihydrolipoyllysine-residue acetyltransferase): PRIO_3817, acoC (PRIO_4957).
* Alternative to steps 1-3: Pyruvate => Acetyl-CoA. Pyruvate + CoA + NAD+ <=> Acetyl-CoA + CO2 + NADH + H+ (R00209, EC 1.2.1.104). Catalysed by pyruvate dehydrogenase E1 component subunit alpha: pdhA; pyruvate dehydrogenase E1 component subunit beta: pdhB; dihydrolipoyl dehydrogenase: pdhD1, pdhD3, bfmBC, LPD1; pyruvate dehydrogenase E2 component (dihydrolipoyllysine-residue acetyltransferase): PRIO_3817, acoC. Alternatively: 2 Reduced ferredoxin + Acetyl-CoA + CO2 + 2 H+ <=> 2 Oxidized ferredoxin + Pyruvate + CoA (R01196, EC 1.2.7.1). Catalysed by pyruvate ferredoxin oxidoreductase alpha subunit: PRIO_3913; pyruvate ferredoxin oxidoreductase gamma subunit: PRIO_3914.
(4) Enzyme N6-(dihydrolipoyl)lysine <=> Enzyme N6-(lipoyl)lysine. Reaction R07618 (pdhD1, pdhD3, bfmBC, LPD1), as in step 6 of module M00009.

Modules complete in this genome:
* Citrate cycle, first carbon oxidation, oxaloacetate => 2-oxoglutarate (M00010)
* Citrate cycle, second carbon oxidation, 2-oxoglutarate => oxaloacetate (M00011)
* Citrate cycle (TCA cycle, Krebs cycle) (M00009)
* Pyruvate oxidation, pyruvate => acetyl-CoA (M00307)
